Pathway: Breast cancer - Rhinolophus hipposideros (lesser horseshoe bat)
KEGG pathway rhii05224
Organism: Rhinolophus hipposideros (lesser horseshoe bat) (Eukaryotes > Animals > Mammals > Chiroptera)
Projected from a reference pathway through KEGG orthologs, so not all of it need apply to this organism.
Only part of this genome's gene assignments is listed here.
Class: Human Diseases > Cancer: specific types

Breast cancer is the leading cause of cancer death among women worldwide. The vast majority of breast cancers are carcinomas that originate from cells lining the milk-forming ducts of the mammary gland. The molecular subtypes of breast cancer, which are based on the presence or absence of hormone receptors (estrogen and progesterone subtypes) and human epidermal growth factor receptor-2 (HER2), include: hormone receptor positive and HER2 negative (luminal A subtype), hormone receptor positive and HER2 positive (luminal B subtype), hormone receptor negative and HER2 positive (HER2 positive), and hormone receptor negative and HER2 negative (basal-like or triple-negative breast cancers (TNBCs)). Hormone receptor positive breast cancers are largely driven by the estrogen/ER pathway. In HER2 positive breast tumours, HER2 activates the PI3K/AKT and the RAS/RAF/MAPK pathways, and stimulate cell growth, survival and differentiation. In patients suffering from TNBC, the deregulation of various signalling pathways (Notch and Wnt/beta-catenin), EGFR protein have been confirmed. In the case of breast cancer only 8% of all cancers are hereditary, a phenomenon linked to genetic changes in BRCA1 or BRCA2. Somatic mutations in only three genes (TP53, PIK3CA and GATA3) occurred at >10% incidence across all breast cancers.

Interactions and regulation (reference wiring, genes placed by orthology):
- Key: -> activation, -| inhibition, => induced expression, =| repressed expression, --- binding, -+- dissociation, ..> indirect effect, -/- lost interaction, ... state change.
- Estradiol-17beta --- the complex of NCOA1/NCOA3 + FOS + ESR1
- ESR1 => CCND1; MYC
- Estradiol-17beta --- ESR1
- Estradiol-17beta --- the complex of NCOA1/NCOA3 + ESR1
- Progesterone --- NCOA1/NCOA3
- FGF1 group (FGF1, FGF18, FGF16, FGF9, FGF20, FGF5, FGF7, FGF10, FGF6, FGF3, FGF4, FGF8, FGF17, FGF22, FGF23) -> FGFR1
- FGFR1 -> SHC1 group (SHC1, SHC2, SHC3, SHC4); PIK3CA group (PIK3CA, PIK3CD, PIK3CB, PIK3R1, PIK3R2, LOC308500685)
- SHC1 group -> GRB2
- GRB2 -> SOS2/SOS1
- SOS2/SOS1 -> NRAS
- NRAS -> ARAF/RAF1
- ARAF/RAF1 -> MAP2K2 (phosphorylation)
- MAP2K2 -> MAPK1/MAPK3 (phosphorylation)
- PIK3CA group -> Phosphatidylinositol-3,4,5-trisphosphate
- Phosphatidylinositol-3,4,5-trisphosphate -> AKT2/AKT3/AKT1
- AKT2/AKT3/AKT1 -> MTOR (indirect effect)
- MTOR -> RPS6KB1/RPS6KB2
- PTEN -| Phosphatidylinositol-3,4,5-trisphosphate (dephosphorylation)
- IGF1 -> IGF1R
- IGF1R -> SHC1 group; PIK3CA group
- EGFR -> SHC1 group; PIK3CA group
- TP53 -/- GADD45G/GADD45B; BAX; BAK1
- the complex of CDK4/CDK6 + CCND1 phosphorylates RB1
- RB1 -+- E2F2
- JAG1 -> NOTCH1/NOTCH2/NOTCH4
- NOTCH1/NOTCH2/NOTCH4 => HES1; HEY2/HEYL/HEY1; FLT4
- HES1 => CCND1; MYC; NFKB2
- HEY2/HEYL/HEY1 => CCND1; MYC; NFKB2
- DLL3/DLL1/DLL4 -> NOTCH1/NOTCH2/NOTCH4
- WNT2B group (WNT2B, WNT2, WNT4, WNT5B, WNT5A, WNT10A, WNT10B, WNT11, WNT16, WNT1) -> FZD7 group (FZD7, FZD1, FZD2, FZD3, FZD4, FZD8, FZD5, FZD6, FZD10, FZD9)
- FZD7 group -> DVL3/DVL2/DVL1
- DVL3/DVL2/DVL1 -| GSK3B
- GSK3B -| CTNNB1 (phosphorylation)
- GSK3B --- AXIN1/AXIN2
- AXIN1/AXIN2 --- APC/APC2/LOC308495658
- CTNNB1 -> TCF7
- TCF7 => MYC; CCND1
- FRAT2 --- DVL3/DVL2/DVL1

Genes:
- WNT2B (308487110): wingless-type MMTV integration site family, member 2 [K00182]
- WNT2 (308492935): wingless-type MMTV integration site family, member 2 [K00182]
- WNT4 (308500509): wingless-type MMTV integration site family, member 4 [K00408]
- WNT5B (308502185): wingless-type MMTV integration site family, member 5 [K00444]
- WNT5A (308507226): wingless-type MMTV integration site family, member 5 [K00444]
- PIK3CA (308489018): phosphatidylinositol-4,5-bisphosphate 3-kinase catalytic subunit alpha/beta/delta [K00922; EC 2.7.1.153]
- PIK3CD (308501275): phosphatidylinositol-4,5-bisphosphate 3-kinase catalytic subunit alpha/beta/delta [K00922; EC 2.7.1.153]
- PIK3CB (308507213): phosphatidylinositol-4,5-bisphosphate 3-kinase catalytic subunit alpha/beta/delta [K00922; EC 2.7.1.153]
- PTEN (308508443): phosphatidylinositol-3,4,5-trisphosphate 3-phosphatase and dual-specificity protein phosphatase PTEN [K01110; EC 3.1.3.16, 3.1.3.48, 3.1.3.67]
- WNT10A (308499039): wingless-type MMTV integration site family, member 10 [K01357]
- WNT10B (308502735): wingless-type MMTV integration site family, member 10 [K01357]
- WNT11 (308503908): wingless-type MMTV integration site family, member 11 [K01384]
- WNT16 (308492993): wingless-type MMTV integration site family, member 16 [K01558]
- LOC308495658 (308495658): adenomatosis polyposis coli protein [K02085]
- APC (308499450): adenomatosis polyposis coli protein [K02085]
- APC2 (308509189): adenomatosis polyposis coli protein [K02085]
- CDK4 (308502524): cyclin-dependent kinase 4 [K02089; EC 2.7.11.22]
- CDK6 (308510648): cyclin-dependent kinase 6 [K02091; EC 2.7.11.22]
- CTNNB1 (308507738): catenin beta 1 [K02105]
- AXIN1 (308493927): axin 1 [K02157]
- BAX (308489750): apoptosis regulator BAX [K02159]
- FZD2 (308488467): frizzled 2 [K02235]
- FZD3 (308508688): frizzled 3 [K02329]
- DVL3 (308487142): segment polarity protein dishevelled [K02353]
- DVL2 (308488410): segment polarity protein dishevelled [K02353]
- DVL1 (308500462): segment polarity protein dishevelled [K02353]
- FZD4 (308503893): frizzled 4 [K02354]
- FZD8 (308497771): frizzled 5/8 [K02375]
- FZD5 (308498638): frizzled 5/8 [K02375]
- FZD6 (308506484): frizzled 6 [K02376]
- FZD7 (308498520): frizzled 1/7 [K02432]
- FZD1 (308510222): frizzled 1/7 [K02432]
- NOTCH1 (308505301): Notch 1 [K02599]
- TCF7 (308491467): transcription factor 7 [K02620]
- PIK3R1 (308499960): phosphoinositide-3-kinase regulatory subunit alpha/beta/delta [K02649]
- LOC308500685 (308500685): phosphoinositide-3-kinase regulatory subunit alpha/beta/delta [K02649]
- PIK3R2 (308509166): phosphoinositide-3-kinase regulatory subunit alpha/beta/delta [K02649]
- FZD10 (308492419): frizzled 9/10 [K02842]
- FZD9 (308499983): frizzled 9/10 [K02842]
- GSK3B (308504421): glycogen synthase kinase 3 beta [K03083; EC 2.7.11.26]
- FRAT2 (308508280): frequently rearranged in advanced T-cell lymphomas 2 [K03096]
- SOS2 (308498430): son of sevenless [K03099]
- SOS1 (308505887): son of sevenless [K03099]
- WNT1 (308502736): wingless-type MMTV integration site family, member 1 [K03209]
- FGF18 (308491652): fibroblast growth factor [K04358]
- FGF16 (308494718): fibroblast growth factor [K04358]
- FGF9 (308496451): fibroblast growth factor [K04358]
- FGF20 (308496747): fibroblast growth factor [K04358]
- FGF5 (308497215): fibroblast growth factor [K04358]
- FGF7 (308498290): fibroblast growth factor [K04358]
- FGF10 (308500017): fibroblast growth factor [K04358]
- FGF6 (308502069): fibroblast growth factor [K04358]
- FGF3 (308503060): fibroblast growth factor [K04358]
- FGF4 (308503737): fibroblast growth factor [K04358]
- FGF8 (308507813): fibroblast growth factor [K04358]
- FGF17 (308508605): fibroblast growth factor [K04358]
- FGF22 (308508887): fibroblast growth factor [K04358]
- EGFR (308510177): epidermal growth factor receptor [K04361; EC 2.7.10.1]
- FGFR1 (308496344): fibroblast growth factor receptor 1 [K04362; EC 2.7.10.1]
- GRB2 (308489056): growth factor receptor-bound protein 2 [K04364]
- RAF1 (308507257): RAF proto-oncogene serine/threonine-protein kinase [K04366; EC 2.7.11.1]
- MAP2K2 (308508648): mitogen-activated protein kinase kinase 2 [K04369; EC 2.7.12.2]
- MAPK1 (308492400): mitogen-activated protein kinase 1/3 [K04371; EC 2.7.11.24]
- MAPK3 (308493891): mitogen-activated protein kinase 1/3 [K04371; EC 2.7.11.24]
- MYC (308506816): Myc proto-oncogene protein [K04377]
- FOS (308497349): proto-oncogene protein c-fos [K04379]
- AXIN2 (308488437): axin 2 [K04385]
- GADD45G (308505173): growth arrest and DNA-damage-inducible protein [K04402]
- GADD45B (308509213): growth arrest and DNA-damage-inducible protein [K04402]
- TP53 (308489091): tumor protein p53 [K04451]
- AKT2 (308490466): RAC serine/threonine-protein kinase [K04456; EC 2.7.11.1]
- AKT3 (308493304): RAC serine/threonine-protein kinase [K04456; EC 2.7.11.1]
- AKT1 (308497689): RAC serine/threonine-protein kinase [K04456; EC 2.7.11.1]
- NFKB2 (308508303): nuclear factor of kappa light polypeptide gene enhancer in B-cells 2 [K04469]
- CCND1 (308504223): G1/S-specific cyclin-D1 [K04503]
- RPS6KB1 (308488818): ribosomal protein S6 kinase beta [K04688; EC 2.7.11.1]
- RPS6KB2 (308504370): ribosomal protein S6 kinase beta [K04688; EC 2.7.11.1]
- IGF1R (308493949): insulin-like growth factor 1 receptor [K05087; EC 2.7.10.1]
- FLT4 (308491720): FMS-like tyrosine kinase 4 [K05097; EC 2.7.10.1]
- IGF1 (308502349): insulin-like growth factor 1 [K05459]
- TNFSF11 (308496712): tumor necrosis factor ligand superfamily member 11 [K05473]
- DLL3 (308490192): delta [K06051]
- DLL1 (308495876): delta [K06051]
- DLL4 (308497797): delta [K06051]
- JAG1 (308490708): jagged-1 [K06052]
- HES1 (308487299): hairy and enhancer of split 1 [K06054]
- SHC1 (308487384): SHC-transforming protein 1 [K06279]
- RB1 (308496980): retinoblastoma-associated protein [K06618]
- MTOR (308501156): serine/threonine-protein kinase mTOR [K07203; EC 2.7.11.1]
- NRAS (308487838): GTPase NRas [K07828]
- ESR1 (308496069): estrogen receptor alpha [K08550]
- BRCA2 (308496430): breast cancer 2 susceptibility protein [K08775]
- ARAF (308494660): A-Raf proto-oncogene serine/threonine-protein kinase [K08845; EC 2.7.11.1]
- HEY2 (308496294): hairy and enhancer of split related with YRPW motif [K09091]
- HEYL (308500292): hairy and enhancer of split related with YRPW motif [K09091]
- HEY1 (308506599): hairy and enhancer of split related with YRPW motif [K09091]
- NCOA1 (308505867): nuclear receptor coactivator 1 [K09101; EC 2.3.1.48]
- E2F2 (308500736): transcription factor E2F2 [K09389]
- NCOA3 (308490833): nuclear receptor coactivator 3 [K11256; EC 2.3.1.48]
- BAK1 (308496178): Bcl-2 homologous antagonist/killer [K14021]
- SHC2 (308508913): SHC-transforming protein 2 [K17447]
- SHC3 (308505358): SHC-transforming protein 3 [K17448]
- SHC4 (308498284): SHC-transforming protein 4 [K17449]
- FGF1 (308491451): fibroblast growth factor 1 [K18496]
- NOTCH2 (308487928): Notch 2 [K20994]
- NOTCH4 (308495518): Notch 4 [K20996]
- FGF23 (308502437): fibroblast growth factor 23 [K22428]
